3-deoxy-D-manno-octulosonate biosynthesis in Rubellimicrobium rubrum

Class: Carbohydrate biosynthesis. Proteins placed by automatic annotation (unreviewed entries).

Sub-pathway: 3-deoxy-D-manno-octulosonate from D-ribulose 5-phosphate
Step 2 of 3: 3-deoxy-8-phosphooctulonate synthase (EC 2.5.1.55). Genes: kdsA (FHG66_12755, A0A5C4MTQ8)
  D-arabinose 5-phosphate + phosphoenolpyruvate + H2O = 3-deoxy-alpha-D-manno-2-octulosonate-8-phosphate + phosphate [RHEA:14053]
